Proline degradation in Azospira oryzae PS

Genome GCF_000236665.1 (Betaproteobacteria); 1 of 2 orthologous groups present.

- AdhE, Succinate-semialdehyde dehydrogenase (COG1012; EC 1.2.1.16): DSUI_RS00525 (WP_014235230.1, 476 aa), DSUI_RS00620 (WP_014235250.1, 245 aa), DSUI_RS02100 (WP_014235552.1, 483 aa), DSUI_RS07140 (WP_014236560.1, 506 aa), DSUI_RS19530 (WP_274413064.1, 63 aa)
  (1) succinate semialdehyde + NADP(+) + H2O = succinate + NADPH + 2 H(+). (2) succinate semialdehyde + NAD(+) + H2O = succinate + NADH + 2 H(+)
Not found in this genome: PutA (COG0506)
